Tropane, piperidine and pyridine alkaloid biosynthesis - Zingiber officinale (ginger)
KEGG pathway zof00960
Organism: Zingiber officinale (ginger) (Eukaryotes > Plants > Monocots > Ginger family)
Projected from a reference pathway through KEGG orthologs, so not all of it need apply to this organism.
Class: Metabolism > Biosynthesis of other secondary metabolites

Reactions
Cadaverine => 5-Aminopentanal. Cadaverine + H2O + Oxygen <=> 5-Aminopentanal + Ammonia + Hydrogen peroxide (R06740, EC 1.4.3.21). Catalysed by primary-amine oxidase: 121967587, 121984386, 122005554, 122014513, 122018916, 122022611, 122026437, 122028883, 122032765, 122033521, 122038341, 122046110.
Phenylpyruvate => Phenyllactate. Phenyllactate + NAD+ <=> Phenylpyruvate + NADH + H+ (R01370, EC 1.1.1.237). Catalysed by hydroxyphenylpyruvate reductase: 122010230, 122016476.
Phenylpyruvate => Phenyllactate. Phenyllactate + NADP+ <=> Phenylpyruvate + NADPH + H+ (R01371, EC 1.1.1.237). Catalysed by hydroxyphenylpyruvate reductase: 122010230, 122016476.
L-Phenylalanine <=> Phenylpyruvate. L-Phenylalanine + 2-Oxoglutarate <=> Phenylpyruvate + L-Glutamate (R00694, EC 2.6.1.1, 2.6.1.5, 2.6.1.9). Catalysed by aspartate aminotransferase, chloroplastic: 122031878, 122034202; tyrosine aminotransferase: 121982140, 121986016, 122032086, 122034755; histidinol-phosphate aminotransferase: 121988301, 122038694; aspartate aminotransferase, cytoplasmic: 122012384, 122016337, 122022673; aspartate aminotransferase, mitochondrial: 122020417, 122024200; bifunctional aspartate aminotransferase and glutamate/aspartate-prephenate aminotransferase: 121971164, 121976504, 121980881, 121984758.
N-Methylputrescine => 1-Methylpyrrolinium. N-Methylputrescine + Oxygen + H+ <=> 1-Methylpyrrolinium + Hydrogen peroxide + Ammonia (R04027, EC 1.4.3.21). Catalysed by primary-amine oxidase: 121967587, 121984386, 122005554, 122014513, 122018916, 122022611, 122026437, 122028883, 122032765, 122033521, 122038341, 122046110.
Tropinone => Tropine. Tropine + NADP+ <=> Tropinone + NADPH + H+ (R02832, EC 1.1.1.206). Catalysed by tropinone reductase I: 121971466, 121976193, 121988503, 121997380, 121999213, 122001194, 122003050, 122004145, 122005475, 122007305, 122007799, 122007800, 122008363, 122008364, 122008365, 122008367, 122008368, 122008370, 122008375, 122008376, 122008380, 122008381, 122010458, 122011382, 122013409, 122015137, 122015138, 122015407, 122015408, 122016771, 122017057, 122017058, 122017453, 122017454, 122017758, 122017882, 122017991, 122018151, 122036003, 122036020, 122036200, 122037435, 122037436, 122040375, 122040376, 122040377, 122040378, 122040518, 122040519, 122040520, 122044349, 122044350, 122045045, 122045046, 122045047, 122045049, 122045050, 122045052, 122048076, 122048926, 122049842, 122055280.
Links Nicotinate and N-Methylnicotinate. S-Adenosyl-L-methionine + Nicotinate <=> S-Adenosyl-L-homocysteine + N-Methylnicotinate (R01721, EC 2.1.1.7). Catalysed by nicotinate N-methyltransferase: 122020801, 122024535.

Compounds on the reference map, across all species
L-Lysine; L-Phenylalanine; Malonyl-CoA; Putrescine; Phenylpyruvate; Nicotinate; L-Isoleucine; L-Pipecolate; (S)-2,3,4,5-Tetrahydropyridine-2-carboxylate; Tropine; Nicotine; Tropinone; N-Methylnicotinate; Cocaine; Tropate; Atropine; Cadaverine; Piperidine; Scopolamine; L-Hyoscyamine; Pseudotropine; 13-Hydroxylupanine; N-Methylputrescine; 6-Amino-2-oxohexanoate; (6S)-Hydroxyhyoscyamine; Piperine; L-2-Aminoadipate 6-semialdehyde; Delta1-Piperideine-2-carboxylate; 13-(2-Methylcrotonoyl)oxylupanine; Phenyllactate; Senecionine; Retronecine; 1-Methylpyrrolinium; Hygrine; Anabasine; Piperideine; Pelletierine; L-(+)-Anaferine; N-Methylpelletierine; Slaframine; sym-Homospermidine; Cuscohygrine; Nornicotine; Lobeline; Anatabine; Lobelanine; (-)-Sedamine; Swainsonine; Cytisine; Lupanine; Lupinine; (-)-Sparteine; Calystegin A3; Ecgonine; Littorine; Pseudopelletierine; Trachelanthamidine; Ecgonine methyl ester; Pseudoecgonine; Pseudoecgonyl-CoA; Acetyltropine; Acetylpseudotropine; Anatalline; 5-Aminopentanal; Senecionine N-oxide; (R)-Phenyllactyl-CoA; 3,6-Dihydronicotinic acid; 1-Indolizidinone; 3,6-Dihydropyridine; 17-Oxosparteine; Ecgonone methyl ester; 4-(1-Methyl-2-pyrrolidinyl)-3-oxobutanoate; Phenyllactylglucose; Hyoscyamine aldehyde; Ecgonone; Methyl nicotinate; 3-Oxoglutarate

Related pathways
Lysine biosynthesis; Arginine and proline metabolism; Phenylalanine metabolism; Phenylalanine, tyrosine and tryptophan biosynthesis; Nicotinate and nicotinamide metabolism; Biotin metabolism
